Malonyl-CoA biosynthesis in Lynx canadensis

Class: Lipid metabolism. Proteins placed by automatic annotation (unreviewed entries).

Sub-pathway: malonyl-CoA from acetyl-CoA
Step 1 of 1: acetyl-CoA carboxylase (EC 6.4.1.2). Genes: ACACA (A0A667H6I1)
  hydrogencarbonate + acetyl-CoA + ATP = malonyl-CoA + ADP + phosphate + H(+) [RHEA:11308]
